A KEGG organism pathway
Organism: Psychroflexus torquis (Prokaryotes > Bacteria > Bacteroidota > Psychroflexus)
Derived from the reference map by orthology, which does not show that the pathway is active here.

[Reaction sequence 1 (genes listed for only part of it)]
(1) CO2 + D-Ribulose 1,5-bisphosphate => 3-Phospho-D-glycerate. Reaction R00024. No gene is listed for this step.
(2) 3-Phospho-D-glycerate => 3-Phospho-D-glyceroyl phosphate. ATP + 3-Phospho-D-glycerate <=> ADP + 3-Phospho-D-glyceroyl phosphate (R01512, EC 2.7.2.3). Catalysed by phosphoglycerate kinase: P700755_001887.
(3) 3-Phospho-D-glyceroyl phosphate => D-Glyceraldehyde 3-phosphate. D-Glyceraldehyde 3-phosphate + Orthophosphate + NAD+ <=> 3-Phospho-D-glyceroyl phosphate + NADH + H+ (R01061, EC 1.2.1.12). Catalysed by glyceraldehyde 3-phosphate dehydrogenase (phosphorylating): P700755_000107, P700755_003349, P700755_003515.
(4) D-Glyceraldehyde 3-phosphate <=> Glycerone phosphate (R01015, EC 5.3.1.1). Catalysed by triosephosphate isomerase (TIM): P700755_003601.
(5) D-Glyceraldehyde 3-phosphate + Glycerone phosphate => D-Fructose 1,6-bisphosphate. D-Fructose 1,6-bisphosphate <=> Glycerone phosphate + D-Glyceraldehyde 3-phosphate (R01068, EC 4.1.2.13). Catalysed by fructose-bisphosphate aldolase, class II: P700755_000084.
(6) D-Fructose 1,6-bisphosphate => D-Fructose 6-phosphate. D-Fructose 1,6-bisphosphate + H2O <=> D-Fructose 6-phosphate + Orthophosphate (R00762, EC 3.1.3.11). Catalysed by fructose-1,6-bisphosphatase I: P700755_002467.
(7) D-Fructose 6-phosphate + D-Glyceraldehyde 3-phosphate <=> D-Erythrose 4-phosphate + D-Xylulose 5-phosphate (R01067, EC 2.2.1.1). Catalysed by transketolase: P700755_002610, P700755_002611.
(8) D-Erythrose 4-phosphate + Glycerone phosphate => Sedoheptulose 1,7-bisphosphate. Sedoheptulose 1,7-bisphosphate <=> Glycerone phosphate + D-Erythrose 4-phosphate (R01829, EC 4.1.2.13). Catalysed by fructose-bisphosphate aldolase, class II: P700755_000084.
(9) From the product of step 7: D-Erythrose 4-phosphate + D-Fructose 6-phosphate => Sedoheptulose 7-phosphate + D-Glyceraldehyde 3-phosphate. Sedoheptulose 7-phosphate + D-Glyceraldehyde 3-phosphate <=> D-Erythrose 4-phosphate + D-Fructose 6-phosphate (R08575, EC 2.2.1.2). Catalysed by transaldolase: P700755_000503.
(10) From the product of step 8: Sedoheptulose 1,7-bisphosphate => Sedoheptulose 7-phosphate. Reaction R01845. No gene is listed for this step.
(11) Sedoheptulose 7-phosphate + D-Glyceraldehyde 3-phosphate <=> D-Ribose 5-phosphate + D-Xylulose 5-phosphate (R01641, EC 2.2.1.1). Catalysed by transketolase: P700755_002610, P700755_002611.
(12) D-Ribose 5-phosphate <=> D-Ribulose 5-phosphate (R01056, EC 5.3.1.6). Catalysed by ribose 5-phosphate isomerase B: P700755_001882.
(13) From the product of step 11: D-Xylulose 5-phosphate => D-Ribulose 5-phosphate. D-Ribulose 5-phosphate <=> D-Xylulose 5-phosphate (R01529, EC 5.1.3.1). Catalysed by ribulose-phosphate 3-epimerase: P700755_003105.
(14) D-Ribulose 5-phosphate => D-Ribulose 1,5-bisphosphate. Reaction R01523. No gene is listed for this step.

[Further reactions]
  Oxaloacetate => (S)-Malate. (S)-Malate + NAD+ <=> Oxaloacetate + NADH + H+ (R00342, EC 1.1.1.37). Catalysed by malate dehydrogenase: P700755_002629.
  Oxaloacetate => Phosphoenolpyruvate. ATP + Oxaloacetate <=> ADP + Phosphoenolpyruvate + CO2 (R00341, EC 4.1.1.49). Catalysed by phosphoenolpyruvate carboxykinase (ATP): P700755_001043.
  (S)-Malate <=> Pyruvate + CO2. (S)-Malate + NADP+ <=> Pyruvate + CO2 + NADPH + H+ (R00216, EC 1.1.1.40). Catalysed by malate dehydrogenase (oxaloacetate-decarboxylating)(NADP+): P700755_002173.

Name of this pathway: Carbon fixation in photosynthetic organisms - Psychroflexus torquis
KEGG pathway ptq00710
Class: Metabolism > Energy metabolism
